A KEGG organism pathway
Organism: Desulfoluna limicola (Prokaryotes > Bacteria > Thermodesulfobacteriota > Desulfoluna)
Derived from the reference map by orthology, which does not show that the pathway is active here.

Reaction sequence 1 (genes listed for only part of it)
1. Glycine => L-Serine. 5,10-Methylenetetrahydrofolate + Glycine + H2O <=> Tetrahydrofolate + L-Serine (R00945, EC 2.1.2.1). Catalysed by glycine hydroxymethyltransferase: glyA (DSLASN_36520).
2. L-Serine => Hydroxypyruvate. Reaction R00588. No gene is listed for this step.
3. Hydroxypyruvate => D-Glycerate. D-Glycerate + NAD+ <=> Hydroxypyruvate + NADH + H+ (R01388, EC 1.1.1.29). Catalysed by glycerate dehydrogenase: DSLASN_46690.
4. D-Glycerate => 2-Phospho-D-glycerate. D-Glycerate + ATP <=> 2-Phospho-D-glycerate + ADP (R08572, EC 2.7.1.165). Catalysed by glycerate 2-kinase: DSLASN_46730.
5. 2-Phospho-D-glycerate <=> Phosphoenolpyruvate. 2-Phospho-D-glycerate <=> Phosphoenolpyruvate + H2O (R00658, EC 4.2.1.11). Catalysed by enolase 1/2/3: eno_1 (DSLASN_04220), eno_2 (DSLASN_07430).
6. Phosphoenolpyruvate => Oxaloacetate. Reaction R00345. No gene is listed for this step.
7. Oxaloacetate => (S)-Malate. (S)-Malate + NAD+ <=> Oxaloacetate + NADH + H+ (R00342, EC 1.1.1.37). Catalysed by malate dehydrogenase: mdh (DSLASN_27490).
8. (S)-Malate => L-Malyl-CoA. Reaction R01256. No gene is listed for this step.
9. L-Malyl-CoA => Glyoxylate. Reaction R00473. No gene is listed for this step.
10. Glyoxylate => Glycine. Reaction R00588. No gene is listed for this step.

Reaction sequence 2 (genes listed for only part of it)
1. 3-Phospho-D-glycerate => 3-Phosphonooxypyruvate. Reaction R01513. No gene is listed for this step.
2. 3-Phosphonooxypyruvate => O-Phospho-L-serine. O-Phospho-L-serine + 2-Oxoglutarate <=> 3-Phosphonooxypyruvate + L-Glutamate (R04173, EC 2.6.1.52). Catalysed by phosphoserine aminotransferase: serC (DSLASN_32890).
3. O-Phospho-L-serine => L-Serine. O-Phospho-L-serine + H2O <=> L-Serine + Orthophosphate (R00582, EC 3.1.3.3). Catalysed by phosphoserine phosphatase: serB (DSLASN_34440); phosphoserine / homoserine phosphotransferase: thrH (DSLASN_23890).

Reaction sequence 3 (genes listed for only part of it)
1. D-Ribulose 5-phosphate + Formaldehyde => D-arabino-Hex-3-ulose 6-phosphate. Reaction R05338. No gene is listed for this step.
2. D-arabino-Hex-3-ulose 6-phosphate => D-Fructose 6-phosphate. Reaction R05339. No gene is listed for this step.
3. D-Fructose 6-phosphate => D-Fructose 1,6-bisphosphate. ATP + D-Fructose 6-phosphate <=> ADP + D-Fructose 1,6-bisphosphate (R00756, EC 2.7.1.11). Catalysed by 6-phosphofructokinase 1: pfkA (DSLASN_48590).
4. D-Fructose 1,6-bisphosphate <=> D-Glyceraldehyde 3-phosphate. D-Fructose 1,6-bisphosphate <=> Glycerone phosphate + D-Glyceraldehyde 3-phosphate (R01068, EC 4.1.2.13). Catalysed by fructose-bisphosphate aldolase, class II: DSLASN_39530; fructose-bisphosphate aldolase / 2-amino-3,7-dideoxy-D-threo-hept-6-ulosonate synthase: aroA'_1 (DSLASN_18980), aroA'_2 (DSLASN_40230).

Further reactions
* CO2 => Formylmethanofuran. Formylmethanofuran + 2 Oxidized ferredoxin + H2O <=> Methanofuran + 2 Reduced ferredoxin + CO2 + 2 H+ (R03015, EC 1.2.7.12). Catalysed by formylmethanofuran dehydrogenase subunit E: DSLASN_03980, DSLASN_18590.
* Coenzyme M 7-mercaptoheptanoylthreonine-phosphate heterodisulfide => Coenzyme B + Coenzyme M. Coenzyme B + Coenzyme M + 2 Oxidized ferredoxin <=> Coenzyme M 7-mercaptoheptanoylthreonine-phosphate heterodisulfide + 2 Reduced ferredoxin + 2 H+ (R11931, EC 1.8.7.3). Catalysed by heterodisulfide reductase subunit A2: DSLASN_10510, DSLASN_12980, DSLASN_24120, DSLASN_48560; heterodisulfide reductase subunit B2: DSLASN_10520, DSLASN_24460, hdrB (DSLASN_32850), DSLASN_44320; heterodisulfide reductase subunit C2: DSLASN_10530, DSLASN_24470, DSLASN_32840, DSLASN_44310.
* Coenzyme M 7-mercaptoheptanoylthreonine-phosphate heterodisulfide => Coenzyme B + Coenzyme M. Coenzyme B + Coenzyme M + 2 Coenzyme F420 + 2 Reduced ferredoxin + 2 H+ <=> Coenzyme M 7-mercaptoheptanoylthreonine-phosphate heterodisulfide + 2 Reduced coenzyme F420 + 2 Oxidized ferredoxin (R11928, EC 1.8.98.4). Catalysed by heterodisulfide reductase subunit A2: DSLASN_10510, DSLASN_12980, DSLASN_24120, DSLASN_48560; heterodisulfide reductase subunit B2: DSLASN_10520, DSLASN_24460, hdrB, DSLASN_44320; heterodisulfide reductase subunit C2: DSLASN_10530, DSLASN_24470, DSLASN_32840, DSLASN_44310.
* Coenzyme M 7-mercaptoheptanoylthreonine-phosphate heterodisulfide => Coenzyme B + Coenzyme M. Coenzyme B + Coenzyme M + 2 Reduced ferredoxin + 2 H+ <=> Coenzyme M 7-mercaptoheptanoylthreonine-phosphate heterodisulfide + 2 Oxidized ferredoxin + 2 Hydrogen (R11943, EC 1.8.98.5). Catalysed by heterodisulfide reductase subunit A2: DSLASN_10510, DSLASN_12980, DSLASN_24120, DSLASN_48560; heterodisulfide reductase subunit B2: DSLASN_10520, DSLASN_24460, hdrB, DSLASN_44320; heterodisulfide reductase subunit C2: DSLASN_10530, DSLASN_24470, DSLASN_32840, DSLASN_44310; F420-non-reducing hydrogenase large subunit: DSLASN_24080; F420-non-reducing hydrogenase iron-sulfur subunit: DSLASN_10500, mvhD (DSLASN_12970); F420-non-reducing hydrogenase small subunit: DSLASN_24090.
* Coenzyme M 7-mercaptoheptanoylthreonine-phosphate heterodisulfide => Coenzyme B + Coenzyme M. Coenzyme B + Coenzyme M + 2 Reduced ferredoxin + 2 CO2 + 2 H+ <=> Coenzyme M 7-mercaptoheptanoylthreonine-phosphate heterodisulfide + 2 Oxidized ferredoxin + 2 Formate (R11944, EC 1.8.98.6). Catalysed by heterodisulfide reductase subunit A2: DSLASN_10510, DSLASN_12980, DSLASN_24120, DSLASN_48560; heterodisulfide reductase subunit B2: DSLASN_10520, DSLASN_24460, hdrB, DSLASN_44320; heterodisulfide reductase subunit C2: DSLASN_10530, DSLASN_24470, DSLASN_32840, DSLASN_44310; F420-non-reducing hydrogenase iron-sulfur subunit: DSLASN_10500, mvhD.
* Acetate <=> Acetyl phosphate. ATP + Acetate <=> ADP + Acetyl phosphate (R00315, EC 2.7.2.1). Catalysed by acetate kinase: ackA (DSLASN_09460).
* Acetyl phosphate <=> Acetyl-CoA. Acetyl-CoA + Orthophosphate <=> CoA + Acetyl phosphate (R00230, EC 2.3.1.8). Catalysed by phosphate acetyltransferase: pta_1 (DSLASN_09470), pta_2 (DSLASN_31770).
* Acetyl-CoA => 5-Methyl-5,6,7,8-tetrahydromethanopterin. Acetyl-CoA + 5,6,7,8-Tetrahydromethanopterin <=> CoA + 5-Methyl-5,6,7,8-tetrahydromethanopterin + CO (R09096). Catalysed by acetyl-CoA decarbonylase/synthase, CODH/ACS complex subunit delta: DSLASN_16740; acetyl-CoA decarbonylase/synthase, CODH/ACS complex subunit gamma: DSLASN_16770.
* (2R)-3-Sulfolactate => 3-Sulfopyruvate. (2R)-3-Sulfolactate + NAD+ <=> 3-Sulfopyruvate + NADH + H+ (R07136, EC 1.1.1.37). Catalysed by malate dehydrogenase: mdh.
* Methylamine => 2-(Methylthio)ethanesulfonate. Methylamine + Coenzyme M <=> Ammonia + 2-(Methylthio)ethanesulfonate (R09998, EC 2.1.1.248). Catalysed by methylamine---corrinoid protein Co-methyltransferase: DSLASN_08540.
* D-Fructose 1,6-bisphosphate => D-Fructose 6-phosphate. D-Fructose 1,6-bisphosphate + H2O <=> D-Fructose 6-phosphate + Orthophosphate (R00762, EC 3.1.3.11). Catalysed by fructose-1,6-bisphosphatase II: glpX (DSLASN_02130).
* CO2 <=> CO. CO + H2O + 2 Oxidized ferredoxin <=> CO2 + 2 Reduced ferredoxin + 2 H+ (R07157, EC 1.2.7.4). Catalysed by anaerobic carbon-monoxide dehydrogenase catalytic subunit: cooS_1 (DSLASN_16750), cooS_2 (DSLASN_29000), cooS_3 (DSLASN_47710).
* CO => Acetyl-CoA. Acetyl-CoA + Tetrahydrosarcinapterin <=> CoA + 5-Methyl-H4SPT + CO (R10219). Catalysed by acetyl-CoA decarbonylase/synthase, CODH/ACS complex subunit delta: DSLASN_16740; acetyl-CoA decarbonylase/synthase, CODH/ACS complex subunit gamma: DSLASN_16770.
* L-Serine => 5,10-Methylenetetrahydromethanopterin. L-Serine + 5,6,7,8-Tetrahydromethanopterin <=> 5,10-Methylenetetrahydromethanopterin + Glycine + H2O (R09099, EC 2.1.2.1). Catalysed by glycine hydroxymethyltransferase: glyA.
* 2-Phospho-D-glycerate <=> 3-Phospho-D-glycerate (R01518, EC 5.4.2.12). Catalysed by 2,3-bisphosphoglycerate-independent phosphoglycerate mutase: gpmI_1 (DSLASN_07390), gpmI_2 (DSLASN_40090).
* CO2 => Formate. Formate + NADP+ <=> CO2 + NADPH + H+ (R00134, EC 1.17.1.10). Catalysed by formate dehydrogenase (NADP+) alpha subunit: DSLASN_10670.
* Formate => CO2. Formate + NAD+ <=> H+ + CO2 + NADH (R00519, EC 1.17.1.9). Catalysed by formate dehydrogenase major subunit: fdhF (DSLASN_10660).
* Formylmethanofuran => Formate. Formylmethanofuran + H2O <=> Formate + Methanofuran (R08060, EC 1.2.7.12). Catalysed by formylmethanofuran dehydrogenase subunit E: DSLASN_03980, DSLASN_18590.
* Acetyl-CoA => Pyruvate. 2 Reduced ferredoxin + Acetyl-CoA + CO2 + 2 H+ <=> 2 Oxidized ferredoxin + Pyruvate + CoA (R01196, EC 1.2.7.1). Catalysed by pyruvate ferredoxin oxidoreductase alpha subunit: porA_2 (DSLASN_19150); pyruvate ferredoxin oxidoreductase beta subunit: DSLASN_10410, DSLASN_19140; pyruvate ferredoxin oxidoreductase delta subunit: DSLASN_10390; pyruvate ferredoxin oxidoreductase gamma subunit: DSLASN_19160; 2-oxoisovalerate/pyruvate ferredoxin oxidoreductase gamma subunit: DSLASN_10380.
* Pyruvate => Phosphoenolpyruvate. ATP + Pyruvate + H2O <=> AMP + Phosphoenolpyruvate + Orthophosphate (R00199, EC 2.7.9.2). Catalysed by pyruvate, water dikinase: DSLASN_20430.
* Coenzyme F420 => Reduced coenzyme F420. Coenzyme F420 + Hydrogen <=> Reduced coenzyme F420 (R03025, EC 1.12.98.1). Catalysed by coenzyme F420 hydrogenase subunit beta: DSLASN_40720; coenzyme F420 hydrogenase subunit delta: DSLASN_24140.

The pathway described above: Methane metabolism - Desulfoluna limicola
KEGG pathway dek00680
Class: Metabolism > Energy metabolism

Methane is metabolized principally by methanotrophs and methanogens in the global carbon cycle. Methanotrophs consume methane as the only source of carbon, while methanogens produce methane as a metabolic byproduct. Methylotrophs, which are microorganisms that can obtain energy for growth by oxidizing one-carbon compounds, such as methanol and methane, are situated between methanotrophs and methanogens. Methanogens can obtain energy for growth by converting a limited number of substrates to methane under anaerobic conditions. Three types of methanogenic pathways are known: CO2 to methane, methanol to methane, and acetate to methane. Methanogens use 2-mercaptoethanesulfonate (CoM; coenzyme M) as the terminal methyl carrier in methanogenesis and have four enzymes for CoM biosynthesis. Coenzyme B-Coenzyme M heterodisulfide reductase (Hdr), requiring for the final reaction steps of methanogenic pathway, is divided into two types: cytoplasmic HdrABC in most methanogens and membrane-bound HdrED in Methanosarcina species. In methanotrophs and methyltrophs methane is oxidized to form formaldehyde, which is at the diverging point for further oxidation to CO2 for energy source and assimilation for biosynthesis. There are three pathways that convert formaldehyde to C2 or C3 compounds: serine pathway, ribulose monophosphate pathway, and xylulose monophosphate pathway. The first two pathways are found in prokaryotes and the third is found in yeast. As a special case of methylotrophs, various amines can be used as carbon sources in trimethylamine metabolism.
